Dimethylallyl diphosphate biosynthesis in Lentzea waywayandensis

Class: Isoprenoid biosynthesis. Proteins placed by automatic annotation (unreviewed entries).

Sub-pathway: dimethylallyl diphosphate from (2E)-4-hydroxy-3-methylbutenyl diphosphate
Step 1 of 1: 4-hydroxy-3-methylbut-2-enyl diphosphate reductase (EC 1.17.7.4). Genes: ispH (SAMN04488564_110243, A0A1I6FAU3), ispH (SAMN04488564_113105, A0A1I6FES9)
  isopentenyl diphosphate + 2 oxidized [2Fe-2S]-[ferredoxin] + H2O = (2E)-4-hydroxy-3-methylbut-2-enyl diphosphate + 2 reduced [2Fe-2S]-[ferredoxin] + 2 H(+) [RHEA:24488]
  dimethylallyl diphosphate + 2 oxidized [2Fe-2S]-[ferredoxin] + H2O = (2E)-4-hydroxy-3-methylbut-2-enyl diphosphate + 2 reduced [2Fe-2S]-[ferredoxin] + 2 H(+) [RHEA:24825]
Step 1 of 1: 4-hydroxy-3-methylbut-2-enyl diphosphate reductase (EC 1.17.7.4). Genes: ispH (SAMN04488564_102429, A0A1I6DEX5), ispH (SAMN04488564_1313, A0A1I6FJX1)
  dimethylallyl diphosphate + 2 oxidized [2Fe-2S]-[ferredoxin] + H2O = (2E)-4-hydroxy-3-methylbut-2-enyl diphosphate + 2 reduced [2Fe-2S]-[ferredoxin] + 2 H(+) [RHEA:24825]
  isopentenyl diphosphate + 2 oxidized [2Fe-2S]-[ferredoxin] + H2O = (2E)-4-hydroxy-3-methylbut-2-enyl diphosphate + 2 reduced [2Fe-2S]-[ferredoxin] + 2 H(+) [RHEA:24488]

Sub-pathway: dimethylallyl diphosphate from isopentenyl diphosphate
Step 1 of 1: isopentenyl-diphosphate Delta-isomerase (EC 5.3.3.2). Genes: idi (SAMN04488564_101584, A0A1I6CYS3)
  isopentenyl diphosphate = dimethylallyl diphosphate [RHEA:23284]
